One subsystem of EMBL GEMs Porphyrobacter cryptus DSM 12079, a genome-scale metabolic model of Porphyrobacter cryptus DSM 12079: 6 reactions and 6 genes.
The model file names no subsystems; reactions are grouped by the subsystem or pathway that their identifiers have in BiGG, VMH, KEGG or MetaCyc, so a group may be only a fragment of its pathway.

1. Acetate kinase, EC 2.7.2.15
   Acetate + ATP ⇌ Acetyl phosphate + ADP  (cytosol)
   Genes: WP_027443750.1

2. Acetyl-CoA synthetase, EC 6.2.1.1
   Acetate + ATP + CoA → Acetyl-CoA + AMP + Diphosphate  (cytosol)
   Genes: WP_027444266.1 or WP_084625075.1

3. Alcohol dehydrogenase (ethanol), EC 1.1.1.71
   Ethanol + NAD+ ⇌ Acetaldehyde + H+ + NADH  (cytosol)
   Genes: WP_027442531.1

4. Lactate racemase, EC 5.1.2.1
   L-Lactate ⇌ D-Lactate  (cytosol)

5. D-Lactaldehyde NAD+ oxidoreductase (glutathione-formylating)
   Reduced glutathione + D-Lactaldehyde + NAD+ ⇌ H+ + (R)-S-Lactoylglutathione + NADH  (cytosol)
   Genes: WP_027442531.1 or WP_027442640.1

6. Oxaloacetate decarboxylase, EC 4.1.1.3
   H+ + Oxaloacetate → CO2 + Pyruvate  (cytosol)
   Genes: WP_027444298.1

Genes: WP_027443750.1, WP_027444266.1, WP_084625075.1, WP_027442531.1, WP_027442640.1, WP_027444298.1

Subsystem: Pyruvate metabolism